Organism: Pseudotabrizicola alkalilacus. Proteins placed by automatic annotation (unreviewed entries).

Sub-pathway: L-homocysteine from S-adenosyl-L-homocysteine
Step 1 of 1: adenosylhomocysteinase (EC 3.13.2.1). Genes: ahcY (D1012_17295, A0A411YYL6)
  S-adenosyl-L-homocysteine + H2O = L-homocysteine + adenosine [RHEA:21708]

Pathway: L-homocysteine biosynthesis (amino-acid biosynthesis) in Pseudotabrizicola alkalilacus.
